Organism: Mus musculus (translated from human by orthology)
Evidence: text mining, prediction, high-throughput screens or automatic expansion of pathway diagrams; not curated as such by hand

Text-mined or predicted regulation:
- Transcription factors without a cited paper, each regulates transcription of [this gene product]: Cebpa, Ctcf, Fos, Hnf4a, Mitf, Prdm14, Stat1, Tfap2c [PAZAR, DoRothEA confidence D]

Target: Npffr1
Identifier: E9Q468